Sesquiterpenoid and triterpenoid biosynthesis - Nitrobacter winogradskyi
KEGG pathway nwi00909
Organism: Nitrobacter winogradskyi (Prokaryotes > Bacteria > Alphaproteobacteria > Nitrobacter)
The steps and any description are KEGG's general ones. This genome's genes are matched to them by orthology.
Only part of this genome's gene assignments is listed here.
Class: Metabolism > Metabolism of terpenoids and polyketides

Sesquiterpenoids (C15 terpenoids) are a group of terpenoids consisting of three isoprene units. They are derive from farnesyl diphosphate (FPP) and can be cyclized to produce various skeletal structures. Sesquiterpenoid biosynthesis begins with the loss of diphosphate from FPP under the action of sesquiterpene synthesis enzymes, generating an allylic cation that is highly susceptible to intramolecular attacks. Cyclization of the farnesyl cation may take place onto either of the remaining double bonds with the result that 6-, 10-, or 11-membered rings may be formed. Many sesquiterpenoids have been isolated from plants, fungi, marine organisms, and Streptomyces species. This map shows a few examples of acyclic and cyclic sesquiterpenoids.

## Reactions
- Squalene <=> Diploptene (R07322, EC 5.4.99.17). Catalysed by squalene-hopene/tetraprenyl-beta-curcumene cyclase: Nwi_2269.
- Squalene => Diplopterol. Squalene + H2O <=> Diplopterol (R07323, EC 4.2.1.129). Catalysed by squalene-hopene/tetraprenyl-beta-curcumene cyclase: Nwi_2269.
